A KEGG organism pathway
Organism: Lacimicrobium alkaliphilum (Prokaryotes > Bacteria > other Gammaproteobacteria > Lacimicrobium)
Projected from a reference pathway through KEGG orthologs, so not all of it need apply to this organism.

Reactions
Succinate + Quinone => Fumarate + Hydroquinone. Quinone + Succinate <=> Hydroquinone + Fumarate (R02164, EC 1.3.5.1). Catalysed by succinate dehydrogenase flavoprotein subunit: sdhA (AT746_08580); succinate dehydrogenase iron-sulfur subunit: sdhB (AT746_08585); succinate dehydrogenase cytochrome b subunit: AT746_08570; succinate dehydrogenase membrane anchor subunit: sdhD (AT746_08575).

Other genes on the map
AT746_14860: pyridine nucleotide-disulfide oxidoreductase [K03885; EC 1.6.5.9]
AT746_16360: ubiquinol-cytochrome c reductase iron-sulfur subunit [K00411; EC 7.1.1.8]
AT746_16355: cytochrome B [K00412]
AT746_16350: cytochrome C [K00413]
AT746_15230: protoheme IX farnesyltransferase [K02257; EC 2.5.1.141]
AT746_18625: protoheme IX farnesyltransferase [K02257; EC 2.5.1.141]
AT746_04650: cytochrome C oxidase subunit IV [K02277; EC 7.1.1.9]
AT746_18650: MFS transporter [K02276; EC 7.1.1.9]
AT746_04640: cytochrome c oxidase subunit III [K02276; EC 7.1.1.9]
AT746_04645: bb3-type cytochrome oxidase subunit IV [K02276; EC 7.1.1.9]
AT746_18660: cytochrome oxidase subunit I [K02274; EC 7.1.1.9]
AT746_04635: cytochrome c oxidase subunit I [K02274; EC 7.1.1.9]
AT746_18665: cytochrome B559 subunit alpha [K02275; EC 7.1.1.9]
AT746_04630: cytochrome B [K02275; EC 7.1.1.9]
AT746_18655: cytochrome C oxidase assembly protein [K02258]
AT746_18630: cytochrome B [K02259; EC 1.17.99.9]
AT746_09635: cytochrome C oxidase Cbb3 [K00404; EC 7.1.1.9]
AT746_09640: peptidase S41 [K00405]
AT746_09645: cytochrome-c oxidase [K00407]
AT746_09650: cytochrome C oxidase Cbb3 [K00406]
AT746_06015: cytochrome d terminal oxidase subunit 1 [K00425; EC 7.1.1.7]
AT746_06010: cytochrome d ubiquinol oxidase subunit 2 [K00426; EC 7.1.1.7]
AT746_03540: cytochrome BD ubiquinol oxidase subunit II [K00426; EC 7.1.1.7]
AT746_06005: cyd operon protein YbgT [K00424; EC 7.1.1.7]
AT746_19105: ATP synthase subunit alpha [K02111; EC 7.1.2.2, 7.2.2.1]
AT746_19115: ATP synthase subunit beta [K02112; EC 7.1.2.2, 7.2.2.1]
AT746_19110: ATP F0F1 synthase subunit gamma [K02115]
AT746_19100: ATP F0F1 synthase subunit delta [K02113]
atpC (AT746_19120): ATP synthase F0F1 subunit epsilon [K02114]
AT746_19085: ATP synthase F0F1 subunit A [K02108]
AT746_19095: ATP F0F1 synthase subunit B [K02109]
AT746_19090: ATP synthase subunit C [K02110]
AT746_01170: inorganic pyrophosphatase [K01507; EC 3.6.1.1]
AT746_14750: polyphosphate kinase [K00937; EC 2.7.4.1]
AT746_09785: polyphosphate kinase [K22468; EC 2.7.4.34]

This pathway is Oxidative phosphorylation - Lacimicrobium alkaliphilum.
KEGG pathway lal00190
Class: Metabolism > Energy metabolism

Modules complete in this genome
Cytochrome c oxidase, cbb3-type (M00156)
Cytochrome bd ubiquinol oxidase (M00153)
Succinate dehydrogenase, prokaryotes (M00149)
Cytochrome bc1 complex respiratory unit (M00151)
Cytochrome c oxidase, prokaryotes (M00155)
F-type ATPase, prokaryotes and chloroplasts (M00157)
